Pathway: Fluorobenzoate degradation - Bordetella hinzii
KEGG pathway bhz00364
Organism: Bordetella hinzii (Prokaryotes > Bacteria > Betaproteobacteria > Bordetella)
The steps and any description are KEGG's general ones. This genome's genes are matched to them by orthology.
Class: Metabolism > Xenobiotics biodegradation and metabolism

Reactions:
  5-Fluoromuconolactone => 2-Maleylacetate. 5-Fluoromuconolactone + H2O <=> 2-Maleylacetate + Hydrofluoric acid (R08120, EC 3.1.1.45). Catalysed by carboxymethylenebutenolidase: clcD_1 (ACR54_01326), clcD_2 (ACR54_03489).
  3-Fluoro-cis,cis-muconate <=> 4-Fluoromuconolactone (R08116, EC 5.5.1.1). Catalysed by muconate cycloisomerase: catB (ACR54_04056).
  4-Fluoromuconolactone => 2-Maleylacetate. 4-Fluoromuconolactone + H2O <=> 2-Maleylacetate + Hydrofluoric acid (R08121, EC 3.1.1.45). Catalysed by carboxymethylenebutenolidase: clcD_1, clcD_2.

Compounds on the reference map, across all species:
Catechol; 2-Maleylacetate; 2-Chlorobenzoate; 2-Fluorobenzoate; 3-Fluorobenzoate; 4-Chlorobenzoate; 4-Fluorobenzoate; 4-Fluorobenzoyl-CoA; 4-Hydroxybenzoyl-CoA; 3,5-Dibromo-4-hydroxybenzoate; Bromoxynil; 4-Chlorobenzoyl-CoA; 2,4-Dichlorobenzoate; 2,4-Dichlorobenzoyl-CoA; Fluorobenzene; 3,5-Dibromo-4-hydroxybenzamide; 2,6-Dibromophenol; 2,6-Dibromohydroquinone; 2-Bromomaleylacetate; 3-Fluorocatechol; 4-Fluorocatechol; 3-Fluoro-cis,cis-muconate; 2-Fluoro-cis,cis-muconate; 4-Fluoromuconolactone; 5-Fluoromuconolactone; 3-Fluorocyclohexadiene-cis,cis-1,2-diol-1-carboxylate; 5-Fluorocyclohexadiene-cis,cis-1,2-diol-1-carboxylate; 4-Fluorocyclohexadiene-cis,cis-1,2-diol-1-carboxylate; 6-Fluorocyclohexadiene-cis,cis-1,2-diol-1-carboxylate; 2-Fluorocyclohexadiene-cis,cis-1,2-diol-1-carboxylate; 4-Fluorocyclohexadiene-cis,cis-1,2-diol; 1-Fluorocyclohexadiene-cis,cis-1,2-diol

Related pathways:
  Benzoate degradation; Dioxin degradation
